MapMan bin: Phytohormone action > abscisic acid > perception and signalling > receptor activities
Species: Prasinoderma coloniale
Database: MapMan bin assignment (PLAZA 5.0)
Identifier: 11.1.2.1
Parent bin: Phytohormone action > abscisic acid > perception and signalling
Child terms with annotated genes: Phytohormone action > abscisic acid > perception and signalling > receptor activities > plasma membrane-localized receptor (GTG) (1)

Phytohormone action > abscisic acid > perception and signalling > receptor activities > plasma membrane-localized receptor (GTG) (1):
- PRCOL_00000150
